Organism: Streptomyces viridochromogenes DSM 40736. Proteins placed by automatic annotation (unreviewed entries).

Other members. Genes: pafA (SSQG_01520, D9WYA8), prcA (SSQG_01523, D9WYB1), prcB (SSQG_01524, D9WYB2), pup (SSQG_01526, D9WYB4)

Pathway: proteasomal Pup-dependent pathway (protein degradation) in Streptomyces viridochromogenes DSM 40736.
